Organism: Enterococcus casseliflavus EC20. Proteins placed by automatic annotation (unreviewed entries).

Sub-pathway: (R,R)-butane-2,3-diol from pyruvate
Step 2 of 3: acetolactate decarboxylase (EC 4.1.1.5). Genes: ECBG_01327 (C9A997)
  (2S)-2-acetolactate + H(+) = (R)-acetoin + CO2 [RHEA:21580]

Pathway: (R,R)-butane-2,3-diol biosynthesis (polyol metabolism) in Enterococcus casseliflavus EC20.
